One subsystem of Gut microbiome atlas model msp_0862, a genome-scale metabolic model of unclassified Muribaculaceae (metagenomic species pangenome msp_0862): 10 reactions.
The model file names no subsystems; reactions are grouped by the subsystem or pathway that their identifiers have in BiGG, VMH, KEGG or MetaCyc, so a group may be only a fragment of its pathway.

1. L-Arginine carboxy-lyase, EC 4.1.1.19
   L-Arginine + H+ => CO2 + Agmatine  (cytosol)

2. Agmatine iminohydrolase, EC 3.5.3.12
   H2O + Agmatine => NH3 + N-Carbamoylputrescine  (cytosol)

3. N-Carbamoylputrescine amidohydrolase, EC 3.5.1.53
   H2O + 2 H+ + N-Carbamoylputrescine => CO2 + NH3 + Putrescine  (cytosol)

4. Acetyl-CoA:alkane-alpha,omega-diamine N-acetyltransferase, EC 2.3.1.57
   Acetyl-CoA + Putrescine => CoA + H+ + N-Acetylputrescine  (cytosol)

5. putrescine:2-oxoglutarate aminotransferase, EC 2.6.1.29, 2.6.1.82
   2-Oxoglutarate + Putrescine <=> L-Glutamate + 4-Aminobutanal  (cytosol)

6. N2-Acetyl-L-ornithine:2-oxoglutarate aminotransferase, EC 2.6.1.11
   2-Oxoglutarate + N-Acetylornithine <=> L-Glutamate + 2-Acetamido-5-oxopentanoate  (cytosol)

7. N-Acetyl-L-glutamate-5-semialdehyde:NADP+ 5-oxidoreductase, EC 1.2.1.38
   NADP + Phosphate + 2-Acetamido-5-oxopentanoate <=> NADPH + n-acetylglutamyl-phosphate  (cytosol)

8. ATP:N-acetyl-L-glutamate 5-phosphotransferase, EC 2.7.2.8
   ATP + H+ + N-Acetyl-L-glutamate <=> ADP + n-acetylglutamyl-phosphate  (cytosol)

9. L-Glutamate-5-semialdehyde:NADP+ 5-oxidoreductase (phosphorylationg), EC 1.2.1.41
   NADP + Phosphate + L-Glutamate5-semialdehyde <=> NADPH + L-Glutamyl 5-phosphate  (cytosol)

10. carbamoyl-phosphate:N2-succinyl-L-ornithine carbamoyltransferase, EC 2.1.3.11
   Carbamoylphosphate + N2-Succinyl-L-ornithine <=> Phosphate + N-Succinyl-L-citrulline  (cytosol)

Subsystem: Arginine and proline metabolism